Organism: Streptomyces caatingaensis. Proteins placed by automatic annotation (unreviewed entries).

Sub-pathway: acetyl-CoA from acetate
Step 1 of 2: acetate kinase (EC 2.7.2.1). Genes: ackA (AC230_17665, A0A0K9XC33)
  acetate + ATP = acetyl phosphate + ADP [RHEA:11352]
Step 2 of 2: phosphate acetyltransferase (EC 2.3.1.8). Genes: AC230_17670 (A0A0K9XCX8)
  acetyl-CoA + phosphate = acetyl phosphate + CoA [RHEA:19521]

Pathway: acetyl-CoA biosynthesis (metabolic intermediate biosynthesis) in Streptomyces caatingaensis.
